Glycine biosynthesis in Bizionia argentinensis JUB59

Class: Amino-acid biosynthesis. Proteins placed by automatic annotation (unreviewed entries).

Sub-pathway: glycine from L-serine
Step 1 of 1: glycine hydroxymethyltransferase (EC 2.1.2.1). Genes: glyA (BZARG_2503, G2EFM1)
  (6R)-5,10-methylene-5,6,7,8-tetrahydrofolate + glycine + H2O = (6S)-5,6,7,8-tetrahydrofolate + L-serine [RHEA:15481]
